Synthesis of glycosylphosphatidylinositol (GPI)

Organism: Plasmodium falciparum
Source: Reactome R-PFA-162710; GO: GPI anchor biosynthetic process (GO:0006506)

Inferred computationally, by protein orthology, from the curated human pathway; names of forms and residue numbers follow that pathway's proteins.

Parent pathway: Post-translational modification: synthesis of GPI-anchored proteins

References, PMID: 11102867, 15632136, 15208306

Steps in order:

Step 1: (ethanolamineP) mannose (a1-4) glucosaminyl-acyl-PI + dolichol phosphate D-mannose -> mannose (a1-6) (ethanolamineP) mannose (a1-4) glucosaminyl-acyl-PI + dolichol phosphate
Reaction: DOLP-Man [lumenal side of endoplasmic reticulum membrane] + (ethanolamineP) mannose (a1-4) glucosaminyl-acyl-PI [lumenal side of endoplasmic reticulum membrane] -> dolichyl phosphate [endoplasmic reticulum membrane] + mannose (a1-6) (ethanolamineP) mannose (a1-4) glucosaminyl-acyl-PI [lumenal side of endoplasmic reticulum membrane]
Enzyme or catalyst: PIGV (PF3D7_1247300) [endoplasmic reticulum membrane], GPI mannosyltransferase activity (EC 2.4.1)
Where:
  DOLP-Man = dolichyl beta-D-mannosyl phosphate(1-)
  mannose (a1-6) (ethanolamineP) mannose (a1-4) glucosaminyl-acyl-PI = 6-O-{alpha-D-mannosyl-(1->6)-2-O-[(2-aminoethyl)phosphoryl]-alpha-D-mannosyl-(1->4)-alpha-D-glucosaminyl}-O-acyl-1-phosphatidyl-1D-myo-inositol
References, PMID: 15720390, 15623507
Leads to: step 2

Step 2: mannose (a1-6) (ethanolamineP) mannose (a1-4) glucosaminyl-acyl-PI + dolichol phosphate D-mannose -> mannose (a1-2) mannose (a1-6) (ethanolamineP) mannose (a1-4) glucosaminyl-acyl-PI + dolichol phosphate
Reaction: DOLP-Man [lumenal side of endoplasmic reticulum membrane] + mannose (a1-6) (ethanolamineP) mannose (a1-4) glucosaminyl-acyl-PI [lumenal side of endoplasmic reticulum membrane] -> dolichyl phosphate [endoplasmic reticulum membrane] + mannose (a1-2) mannose (a1-6) (ethanolamineP) mannose (a1-4) glucosaminyl-acyl-PI [lumenal side of endoplasmic reticulum membrane]
Enzyme or catalyst: PIGB (PF3D7_1341600) [endoplasmic reticulum membrane], GPI mannosyltransferase activity (EC 2.4.1)
Where:
  mannose (a1-2) mannose (a1-6) (ethanolamineP) mannose (a1-4) glucosaminyl-acyl-PI = 6-O-{alpha-D-mannosyl-(1->2)-alpha-D-mannosyl-(1->6)-2-O-[(2-aminoethyl)phosphoryl]-alpha-D-mannosyl-(1->4)-alpha-D-glucosaminyl}-O-acyl-1-phosphatidyl-1D-myo-inositol
References, PMID: 8861954

Step 3: N-acetylglucosaminyl-PI + H2O -> glucosaminyl-PI + acetate
Reaction: GlcNAc-PI [cytoplasmic side of endoplasmic reticulum membrane] + H2O [cytosol] -> CH3COO- [cytosol] + GlcN-PI [cytoplasmic side of endoplasmic reticulum membrane]
Enzyme or catalyst: PIGL (PF3D7_0624700) [endoplasmic reticulum membrane], N-acetylglucosaminylphosphatidylinositol deacetylase activity (EC 3.5.1.89)
Where:
  GlcNAc-PI = 6-(N-acetyl-alpha-D-glucosaminyl)-1-phosphatidyl-1D-myo-inositol(1-)
  CH3COO- = acetic acid
  GlcN-PI = 6-(alpha-D-glucosaminyl)-1-phosphatidyl-1D-myo-inositol zwitterion
References, PMID: 14742432, 10089216
Leads to: step 4

Step 4: glucosaminyl-PI + fatty acyl-CoA -> glucosaminyl-acyl-PI + CoA-SH
Reaction: FACoA [cytosol] + GlcN-PI [cytoplasmic side of endoplasmic reticulum membrane] -> CoA-SH [cytosol] + GlcN-acyl-PI [cytoplasmic side of endoplasmic reticulum membrane]
Enzyme or catalyst: PIGW (PF3D7_0615300) [endoplasmic reticulum membrane], obsolete O-acyltransferase activity (EC 2.3.1)
Where:
  FACoA = fatty acyl-CoA(4-)
  CoA-SH = coenzyme A(4-)
  GlcN-acyl-PI = acylglucosaminylphosphatidylinositol
References, PMID: 14517336

Genes (4): PF3D7_0615300, PF3D7_0624700, PF3D7_1247300, PF3D7_1341600